Organism: Phocoena sinus. Proteins placed by automatic annotation (unreviewed entries).

Sub-pathway: L-ascorbate from UDP-alpha-D-glucuronate
Step 4 of 4: L-gulonolactone oxidase (EC 1.1.3.8). Genes: LOC116755532 (A0A8C9BW39)
  L-gulono-1,4-lactone + O2 = L-ascorbate + H2O2 + H(+) [RHEA:32363]

Pathway: L-ascorbate biosynthesis via UDP-alpha-D-glucuronate pathway (cofactor biosynthesis) in Phocoena sinus.
